Pathway: Lysine biosynthesis - Limnohabitans sp. 63ED37-2
KEGG pathway lih00300
Organism: Limnohabitans sp. 63ED37-2 (Prokaryotes > Bacteria > Betaproteobacteria > Limnohabitans)
Derived from the reference map by orthology, which does not show that the pathway is active here.
Class: Metabolism > Amino acid metabolism

[Lysine biosynthesis, succinyl-DAP pathway, aspartate => lysine (module M00016, complete in this genome)]
1. L-Aspartate => 4-Phospho-L-aspartate. ATP + L-Aspartate <=> ADP + 4-Phospho-L-aspartate (R00480, EC 2.7.2.4). Catalysed by aspartate kinase: lysC (L63ED372_01632).
2. 4-Phospho-L-aspartate => L-Aspartate 4-semialdehyde. L-Aspartate 4-semialdehyde + Orthophosphate + NADP+ <=> 4-Phospho-L-aspartate + NADPH + H+ (R02291, EC 1.2.1.11). Catalysed by aspartate-semialdehyde dehydrogenase: asd (L63ED372_00840).
3. L-Aspartate 4-semialdehyde => (2S,4S)-4-Hydroxy-2,3,4,5-tetrahydrodipicolinate. L-Aspartate 4-semialdehyde + Pyruvate <=> (2S,4S)-4-Hydroxy-2,3,4,5-tetrahydrodipicolinate + H2O (R10147, EC 4.3.3.7). Catalysed by 4-hydroxy-tetrahydrodipicolinate synthase: dapA (L63ED372_01444).
4. (2S,4S)-4-Hydroxy-2,3,4,5-tetrahydrodipicolinate => 2,3,4,5-Tetrahydrodipicolinate. 2,3,4,5-Tetrahydrodipicolinate + NAD+ + H2O <=> (2S,4S)-4-Hydroxy-2,3,4,5-tetrahydrodipicolinate + NADH + H+ (R04198, EC 1.17.1.8). Catalysed by 4-hydroxy-tetrahydrodipicolinate reductase: dapB (L63ED372_02271). Alternatively: 2,3,4,5-Tetrahydrodipicolinate + NADP+ + H2O <=> (2S,4S)-4-Hydroxy-2,3,4,5-tetrahydrodipicolinate + NADPH + H+ (R04199, EC 1.17.1.8). Catalysed by 4-hydroxy-tetrahydrodipicolinate reductase: dapB.
5. 2,3,4,5-Tetrahydrodipicolinate => N-Succinyl-2-L-amino-6-oxoheptanedioate. Succinyl-CoA + 2,3,4,5-Tetrahydrodipicolinate + H2O <=> CoA + N-Succinyl-2-L-amino-6-oxoheptanedioate (R04365, EC 2.3.1.117). Catalysed by 2,3,4,5-tetrahydropyridine-2,6-dicarboxylate N-succinyltransferase: dapD (L63ED372_02980).
6. N-Succinyl-2-L-amino-6-oxoheptanedioate <=> N-Succinyl-LL-2,6-diaminoheptanedioate. N-Succinyl-LL-2,6-diaminoheptanedioate + 2-Oxoglutarate <=> N-Succinyl-2-L-amino-6-oxoheptanedioate + L-Glutamate (R04475, EC 2.6.1.17). Catalysed by acetylornithine/N-succinyldiaminopimelate aminotransferase: argD (L63ED372_01895); N-succinyldiaminopimelate aminotransferase: dapL (L63ED372_01480).
7. N-Succinyl-LL-2,6-diaminoheptanedioate => LL-2,6-Diaminoheptanedioate. N-Succinyl-LL-2,6-diaminoheptanedioate + H2O <=> Succinate + LL-2,6-Diaminoheptanedioate (R02734, EC 3.5.1.18). Catalysed by succinyl-diaminopimelate desuccinylase: dapE_2 (L63ED372_01481).
8. LL-2,6-Diaminoheptanedioate <=> meso-2,6-Diaminoheptanedioate (R02735, EC 5.1.1.7). Catalysed by diaminopimelate epimerase: dapF (L63ED372_02332).
9. meso-2,6-Diaminoheptanedioate => L-Lysine. meso-2,6-Diaminoheptanedioate <=> L-Lysine + CO2 (R00451, EC 4.1.1.20). Catalysed by diaminopimelate decarboxylase: lysA (L63ED372_00310).

[Further reactions]
* 2-Oxoadipate <=> L-2-Aminoadipate. L-2-Aminoadipate + 2-Oxoglutarate <=> 2-Oxoadipate + L-Glutamate (R01939, EC 2.6.1.39). Catalysed by 2-aminoadipate transaminase: lysN_1 (L63ED372_00030), lysN_2 (L63ED372_01325).
* meso-2,6-Diaminoheptanedioate => UDP-N-acetylmuramoyl-L-alanyl-gamma-D-glutamyl-meso-2,6-diaminopimelate. ATP + UDP-N-acetylmuramoyl-L-alanyl-D-glutamate + meso-2,6-Diaminoheptanedioate <=> ADP + Orthophosphate + UDP-N-acetylmuramoyl-L-alanyl-gamma-D-glutamyl-meso-2,6-diaminopimelate (R02788, EC 6.3.2.13). Catalysed by UDP-N-acetylmuramoyl-L-alanyl-D-glutamate--2,6-diaminopimelate ligase: murE (L63ED372_02323).
* UDP-N-acetylmuramoyl-L-alanyl-gamma-D-glutamyl-meso-2,6-diaminopimelate => UDP-N-acetylmuramoyl-L-alanyl-D-glutamyl-6-carboxy-L-lysyl-D-alanyl-D-alanine. ATP + UDP-N-acetylmuramoyl-L-alanyl-gamma-D-glutamyl-meso-2,6-diaminopimelate + D-Alanyl-D-alanine <=> ADP + Orthophosphate + UDP-N-acetylmuramoyl-L-alanyl-D-glutamyl-6-carboxy-L-lysyl-D-alanyl-D-alanine (R04617, EC 6.3.2.10). Catalysed by UDP-N-acetylmuramoyl-tripeptide--D-alanyl-D-alanine ligase: murF (L63ED372_02322).
* L-Homoserine <=> L-Aspartate 4-semialdehyde. L-Homoserine + NAD+ <=> L-Aspartate 4-semialdehyde + NADH + H+ (R01773, EC 1.1.1.3). Catalysed by homoserine dehydrogenase: hom (L63ED372_01523).
* L-Homoserine <=> L-Aspartate 4-semialdehyde. L-Homoserine + NADP+ <=> L-Aspartate 4-semialdehyde + NADPH + H+ (R01775, EC 1.1.1.3). Catalysed by homoserine dehydrogenase: hom.

[Compounds on the reference map, across all species]
Acetyl-CoA; 2-Oxoglutarate; L-Lysine; L-Aspartate; L-Homoserine; 2-Oxoadipate; L-Aspartate 4-semialdehyde; N6-(L-1,3-Dicarboxypropyl)-L-lysine; LL-2,6-Diaminoheptanedioate; meso-2,6-Diaminoheptanedioate; L-2-Aminoadipate; (R)-2-Hydroxybutane-1,2,4-tricarboxylate; 4-Phospho-L-aspartate; L-2-Amino-6-oxoheptanedioate; 2,3,4,5-Tetrahydrodipicolinate; (Z)-But-1-ene-1,2,4-tricarboxylate; L-2-Aminoadipate 6-semialdehyde; N6-Acetyl-LL-2,6-diaminoheptanedioate; N-Succinyl-LL-2,6-diaminoheptanedioate; N-Succinyl-2-L-amino-6-oxoheptanedioate; UDP-N-acetylmuramoyl-L-alanyl-gamma-D-glutamyl-meso-2,6-diaminopimelate; UDP-N-acetylmuramoyl-L-alanyl-D-glutamyl-6-carboxy-L-lysyl-D-alanyl-D-alanine; alpha-Aminoadipoyl-S-acyl enzyme; N-Acetyl-L-2-amino-6-oxopimelate; L-2-Aminoadipate adenylate; Homoisocitrate; L-Pyrrolysine; LysW-gamma-L-alpha-aminoadipate; LysW-gamma-L-alpha-aminoadipyl 6-phosphate; LysW-gamma-L-alpha-aminoadipate 6-semialdehyde; LysW-gamma-L-lysine; (2S,4S)-4-Hydroxy-2,3,4,5-tetrahydrodipicolinate; (2R,3R)-3-Methylornithine; (2R,3R)-3-Methylornithinyl-N6-lysine; (2R,3R)-3-Methylglutamyl-5-semialdehyde-N6-lysine

[Modules complete in this genome]
* Lysine biosynthesis, succinyl-DAP pathway, aspartate => lysine (M00016)

[Related pathways]
* Glycolysis / Gluconeogenesis; Citrate cycle (TCA cycle); Alanine, aspartate and glutamate metabolism; Glycine, serine and threonine metabolism; Lysine degradation; Peptidoglycan biosynthesis; Pyruvate metabolism
